Organism: Cognatiyoonia sediminum. Proteins placed by automatic annotation (unreviewed entries).

Member: cytochrome-c oxidase (EC 7.1.1.9). Genes: SAMN05444003_1075 (A0A1M5MXE1)
  4 Fe(II)-[cytochrome c] + O2 + 8 H(+)(in) = 4 Fe(III)-[cytochrome c] + 2 H2O + 4 H(+)(out) [RHEA:11436]

Pathway: oxidative phosphorylation (energy metabolism) in Cognatiyoonia sediminum.
